Pentose phosphate pathway in Aureimonas flava

Class: Carbohydrate degradation. Proteins placed by automatic annotation (unreviewed entries).

Sub-pathway: D-ribose 5-phosphate from D-ribulose 5-phosphate (non-oxidative stage)
Step 1 of 1: ribose-5-phosphate isomerase (EC 5.3.1.6). Genes: rpiA (D3218_02195, A0A3A1WPJ7)
  aldehydo-D-ribose 5-phosphate = D-ribulose 5-phosphate [RHEA:14657]

Sub-pathway: D-glyceraldehyde 3-phosphate and beta-D-fructose 6-phosphate from D-ribose 5-phosphate and D-xylulose 5-phosphate (non-oxidative stage)
Step 2 of 3: transaldolase (EC 2.2.1.2). Genes: fsa (D3218_11615, A0A3A1WLB8)
  D-sedoheptulose 7-phosphate + D-glyceraldehyde 3-phosphate = D-erythrose 4-phosphate + beta-D-fructose 6-phosphate [RHEA:17053]

Sub-pathway: D-ribulose 5-phosphate from D-glucose 6-phosphate (oxidative stage)
Step 1 of 3: glucose-6-phosphate dehydrogenase (NADP(+)) (EC 1.1.1.49); glucose-6-phosphate dehydrogenase [NAD(P)(+)] (EC 1.1.1.363). Genes: zwf (D3218_12180, A0A3A1WHG8), zwf (D3218_01480, A0A3A1WNI7)
  D-glucose 6-phosphate + NADP(+) = 6-phospho-D-glucono-1,5-lactone + NADPH + H(+) [RHEA:15841]
Step 2 of 3: 6-phosphogluconolactonase (EC 3.1.1.31). Genes: pgl (D3218_12175, A0A3A1WJB9)
  6-phospho-D-glucono-1,5-lactone + H2O = 6-phospho-D-gluconate + H(+) [RHEA:12556]
Step 3 of 3: phosphogluconate dehydrogenase (NADP(+)-dependent, decarboxylating) (EC 1.1.1.44). Genes: D3218_19420 (A0A3A1WFN9)
  6-phospho-D-gluconate + NADP(+) = D-ribulose 5-phosphate + CO2 + NADPH [RHEA:10116]

Not placed at a step:
Other members. Genes: gnd (D3218_14395, A0A3A1WQ35)
